MapMan bin: Protein modification > phosphorylation > protein serine/threonine phosphatase superfamily > PPP Fe-Zn-dependent phosphatase families > PP4-class phosphatase complex > catalytic component PP4c
Species: Aquilegia oxysepala
Database: MapMan bin assignment (PLAZA 5.0)
Identifier: 18.4.25.1.3.1
Parent bin: Protein modification > phosphorylation > protein serine/threonine phosphatase superfamily > PPP Fe-Zn-dependent phosphatase families > PP4-class phosphatase complex

Genes assigned to this bin (1):
- Aqoxy1G04098
